Other glycan degradation - Thermosynechococcus sichuanensis
KEGG pathway tsq00511
Organism: Thermosynechococcus sichuanensis (Prokaryotes > Bacteria > Cyanobacteriota > Thermosynechococcus)
Derived from the reference map by orthology, which does not show that the pathway is active here.
Only part of this genome's gene assignments is listed here.
Class: Metabolism > Glycan biosynthesis and metabolism

Genes
D3A95_00140: bile acid beta-glucosidase [K17108; EC 3.2.1.45]
